Chorismate biosynthesis in Acetobacterium bakii

Class: Metabolic intermediate biosynthesis. Proteins placed by automatic annotation (unreviewed entries).

Sub-pathway: chorismate from D-erythrose 4-phosphate and phosphoenolpyruvate
Step 1 of 7: 3-deoxy-7-phosphoheptulonate synthase (EC 2.5.1.54). Genes: AKG39_09835 (A0A0L6U082)
  D-erythrose 4-phosphate + phosphoenolpyruvate + H2O = 7-phospho-2-dehydro-3-deoxy-D-arabino-heptonate + phosphate [RHEA:14717]
Step 2 of 7: 3-dehydroquinate synthase (EC 4.2.3.4). Genes: aroB (AKG39_12450, A0A0L6TYT3)
  7-phospho-2-dehydro-3-deoxy-D-arabino-heptonate = 3-dehydroquinate + phosphate [RHEA:21968]
Step 3 of 7: 3-dehydroquinate dehydratase (EC 4.2.1.10). Genes: aroD (AKG39_03375, A0A0L6U2Q0)
  3-dehydroquinate = 3-dehydroshikimate + H2O [RHEA:21096]
Step 4 of 7: shikimate dehydrogenase (NADP(+)) (EC 1.1.1.25). Genes: aroE (AKG39_10430, A0A0L6U019)
  shikimate + NADP(+) = 3-dehydroshikimate + NADPH + H(+) [RHEA:17737]
Step 5 of 7: shikimate kinase (EC 2.7.1.71). Genes: aroK (AKG39_10435, A0A0L6TZM7)
  shikimate + ATP = 3-phosphoshikimate + ADP + H(+) [RHEA:13121]
Step 6 of 7: 3-phosphoshikimate 1-carboxyvinyltransferase (EC 2.5.1.19). Genes: aroA (AKG39_12445, A0A0L6TYV0)
  3-phosphoshikimate + phosphoenolpyruvate = 5-O-(1-carboxyvinyl)-3-phosphoshikimate + phosphate [RHEA:21256]
Step 7 of 7: chorismate synthase (EC 4.2.3.5). Genes: aroC (AKG39_12440, A0A0L6TZC3)
  5-O-(1-carboxyvinyl)-3-phosphoshikimate = chorismate + phosphate [RHEA:21020]
